A KEGG organism pathway
Organism: Faecalitalea cylindroides (Prokaryotes > Bacteria > other Bacillota > Faecalitalea)
Projected from a reference pathway through KEGG orthologs, so not all of it need apply to this organism.

[Reaction sequence 1 (genes listed for only part of it)]
1) 5-Phospho-alpha-D-ribose 1-diphosphate + L-Glutamine => 5-Phosphoribosylamine. 5-Phosphoribosylamine + Diphosphate + L-Glutamate <=> L-Glutamine + 5-Phospho-alpha-D-ribose 1-diphosphate + H2O (R01072, EC 2.4.2.14). Catalysed by amidophosphoribosyltransferase: EC1_00470, EC1_12640.
2) 5-Phosphoribosylamine => 5'-Phosphoribosylglycinamide. ATP + 5-Phosphoribosylamine + Glycine <=> ADP + Orthophosphate + 5'-Phosphoribosylglycinamide (R04144, EC 6.3.4.13). Catalysed by phosphoribosylamine---glycine ligase: EC1_00660.
3) 5'-Phosphoribosylglycinamide => 5'-Phosphoribosyl-N-formylglycinamide. 10-Formyltetrahydrofolate + 5'-Phosphoribosylglycinamide <=> Tetrahydrofolate + 5'-Phosphoribosyl-N-formylglycinamide (R04325, EC 2.1.2.2). Catalysed by phosphoribosylglycinamide formyltransferase 1: EC1_08420.
4) 5'-Phosphoribosyl-N-formylglycinamide => 2-(Formamido)-N1-(5'-phosphoribosyl)acetamidine. Reaction R04463. No gene is listed for this step.
5) 2-(Formamido)-N1-(5'-phosphoribosyl)acetamidine => Aminoimidazole ribotide. ATP + 2-(Formamido)-N1-(5'-phosphoribosyl)acetamidine <=> ADP + Orthophosphate + Aminoimidazole ribotide (R04208, EC 6.3.3.1). Catalysed by phosphoribosylformylglycinamidine cyclo-ligase: EC1_08430.
6) Aminoimidazole ribotide => 5-Carboxyamino-1-(5-phospho-D-ribosyl)imidazole. Reaction R07404. No gene is listed for this step.
7) 5-Carboxyamino-1-(5-phospho-D-ribosyl)imidazole <=> 1-(5-Phospho-D-ribosyl)-5-amino-4-imidazolecarboxylate (R07405, EC 5.4.99.18). Catalysed by 5-(carboxyamino)imidazole ribonucleotide mutase: EC1_08450.
8) 1-(5-Phospho-D-ribosyl)-5-amino-4-imidazolecarboxylate <=> 1-(5'-Phosphoribosyl)-5-amino-4-(N-succinocarboxamide)-imidazole. ATP + 1-(5-Phospho-D-ribosyl)-5-amino-4-imidazolecarboxylate + L-Aspartate <=> ADP + Orthophosphate + 1-(5'-Phosphoribosyl)-5-amino-4-(N-succinocarboxamide)-imidazole (R04591, EC 6.3.2.6). Catalysed by phosphoribosylaminoimidazole-succinocarboxamide synthase: EC1_12790.
9) 1-(5'-Phosphoribosyl)-5-amino-4-(N-succinocarboxamide)-imidazole <=> 1-(5'-Phosphoribosyl)-5-amino-4-imidazolecarboxamide. Reaction R04559. No gene is listed for this step.
10) 1-(5'-Phosphoribosyl)-5-amino-4-imidazolecarboxamide => 1-(5'-Phosphoribosyl)-5-formamido-4-imidazolecarboxamide. 10-Formyltetrahydrofolate + 1-(5'-Phosphoribosyl)-5-amino-4-imidazolecarboxamide <=> Tetrahydrofolate + 1-(5'-Phosphoribosyl)-5-formamido-4-imidazolecarboxamide (R04560, EC 2.1.2.3). Catalysed by phosphoribosylaminoimidazolecarboxamide formyltransferase / IMP cyclohydrolase: EC1_08410.
11) 1-(5'-Phosphoribosyl)-5-formamido-4-imidazolecarboxamide <=> IMP. IMP + H2O <=> 1-(5'-Phosphoribosyl)-5-formamido-4-imidazolecarboxamide (R01127, EC 3.5.4.10). Catalysed by phosphoribosylaminoimidazolecarboxamide formyltransferase / IMP cyclohydrolase: EC1_08410.

[Reaction sequence 2 (genes listed for only part of it)]
1) IMP => Xanthosine 5'-phosphate. IMP + NAD+ + H2O <=> Xanthosine 5'-phosphate + NADH + H+ (R01130, EC 1.1.1.205). Catalysed by IMP dehydrogenase: EC1_14460.
2) Xanthosine 5'-phosphate => GMP. ATP + Xanthosine 5'-phosphate + Ammonia <=> AMP + Diphosphate + GMP (R01230, EC 6.3.5.2). Catalysed by GMP synthase (glutamine-hydrolysing): EC1_21030. Alternatively: ATP + Xanthosine 5'-phosphate + L-Glutamine + H2O <=> AMP + Diphosphate + GMP + L-Glutamate (R01231, EC 6.3.5.2). Catalysed by GMP synthase (glutamine-hydrolysing): EC1_21030.
3) GMP <=> GDP. Reaction R00332. No gene is listed for this step.
4) GDP <=> GTP. Reaction R00330. No gene is listed for this step.

[Further reactions]
  Adenosine => Inosine. Adenosine + H2O <=> Inosine + Ammonia (R01560, EC 3.5.4.4). Catalysed by purine-nucleoside/S-methyl-5'-thioadenosine phosphorylase / adenosine deaminase: EC1_08610.
  Inosine <=> Hypoxanthine. Inosine + Orthophosphate <=> Hypoxanthine + alpha-D-Ribose 1-phosphate (R01863, EC 2.4.2.1). Catalysed by purine-nucleoside phosphorylase: EC1_08130, EC1_12380; purine-nucleoside/S-methyl-5'-thioadenosine phosphorylase / adenosine deaminase: EC1_08610.
  AMP <=> ADP. ATP + AMP <=> 2 ADP (R00127, EC 2.7.4.3). Catalysed by adenylate kinase: EC1_06910.
  Guanosine <=> Guanine. Guanosine + Orthophosphate <=> Guanine + alpha-D-Ribose 1-phosphate (R02147, EC 2.4.2.1). Catalysed by purine-nucleoside phosphorylase: EC1_08130, EC1_12380; purine-nucleoside/S-methyl-5'-thioadenosine phosphorylase / adenosine deaminase: EC1_08610.
  1-(5'-Phosphoribosyl)-5-amino-4-imidazolecarboxamide <=> 5-Amino-4-imidazolecarboxyamide. 1-(5'-Phosphoribosyl)-5-amino-4-imidazolecarboxamide + Diphosphate <=> 5-Amino-4-imidazolecarboxyamide + 5-Phospho-alpha-D-ribose 1-diphosphate (R04378, EC 2.4.2.7). Catalysed by adenine phosphoribosyltransferase: EC1_15760.
  Adenine => Hypoxanthine. Adenine + H2O <=> Hypoxanthine + Ammonia (R01244, EC 3.5.4.2). Catalysed by adenine deaminase: EC1_18370.
  Hypoxanthine => IMP. IMP + Diphosphate <=> Hypoxanthine + 5-Phospho-alpha-D-ribose 1-diphosphate (R01132, EC 2.4.2.8). Catalysed by hypoxanthine phosphoribosyltransferase: EC1_00620.
  Adenine <=> Deoxyadenosine. Deoxyadenosine + Orthophosphate <=> Adenine + 2-Deoxy-D-ribose 1-phosphate (R02557, EC 2.4.2.1). Catalysed by purine-nucleoside phosphorylase: EC1_08130, EC1_12380.
  dAMP <=> dADP. ATP + dAMP <=> ADP + dADP (R01547, EC 2.7.4.3). Catalysed by adenylate kinase: EC1_06910.
  Deoxyinosine <=> Hypoxanthine. Deoxyinosine + Orthophosphate <=> Hypoxanthine + 2-Deoxy-D-ribose 1-phosphate (R02748, EC 2.4.2.1). Catalysed by purine-nucleoside phosphorylase: EC1_08130, EC1_12380.
  AMP <=> Adenine. AMP + Diphosphate <=> Adenine + 5-Phospho-alpha-D-ribose 1-diphosphate (R00190, EC 2.4.2.7). Catalysed by adenine phosphoribosyltransferase: EC1_15760.
  Adenosine <=> Adenine. Adenosine + Orthophosphate <=> Adenine + alpha-D-Ribose 1-phosphate (R01561, EC 2.4.2.1). Catalysed by purine-nucleoside phosphorylase: EC1_08130, EC1_12380; purine-nucleoside/S-methyl-5'-thioadenosine phosphorylase / adenosine deaminase: EC1_08610.
  Xanthine => Xanthosine 5'-phosphate. Xanthosine 5'-phosphate + Diphosphate <=> Xanthine + 5-Phospho-alpha-D-ribose 1-diphosphate (R02142, EC 2.4.2.22, 2.4.2.8). Catalysed by hypoxanthine phosphoribosyltransferase: EC1_00620; xanthine phosphoribosyltransferase: EC1_19260.
  Xanthosine <=> Xanthine. Xanthosine + Orthophosphate <=> Xanthine + alpha-D-Ribose 1-phosphate (R02297, EC 2.4.2.1). Catalysed by purine-nucleoside phosphorylase: EC1_08130, EC1_12380.
  ATP => ADP. ATP + H2O <=> ADP + Orthophosphate (R00086, EC 3.6.1.15). Catalysed by nucleoside-triphosphatase: EC1_03700.
  ATP => dATP. ATP + Formate <=> dATP + CO2 + H2O (R11634, EC 1.1.98.6). Catalysed by ribonucleoside-triphosphate reductase (formate): EC1_05230.
  Guanine => GMP. GMP + Diphosphate <=> Guanine + 5-Phospho-alpha-D-ribose 1-diphosphate (R01229, EC 2.4.2.22, 2.4.2.8). Catalysed by hypoxanthine phosphoribosyltransferase: EC1_00620; xanthine phosphoribosyltransferase: EC1_19260.
  Deoxyguanosine <=> Guanine. Deoxyguanosine + Orthophosphate <=> Guanine + 2-Deoxy-D-ribose 1-phosphate (R01969, EC 2.4.2.1). Catalysed by purine-nucleoside phosphorylase: EC1_08130, EC1_12380.
  GTP => Guanosine 3'-diphosphate 5'-triphosphate. ATP + GTP <=> AMP + Guanosine 3'-diphosphate 5'-triphosphate (R00429, EC 2.7.6.5). Catalysed by GTP diphosphokinase / guanosine-3',5'-bis(diphosphate) 3'-diphosphatase: EC1_15750.
  Guanosine 3',5'-bis(diphosphate) <=> GDP. Guanosine 3',5'-bis(diphosphate) + H2O <=> GDP + Diphosphate (R00336, EC 3.1.7.2). Catalysed by GTP diphosphokinase / guanosine-3',5'-bis(diphosphate) 3'-diphosphatase: EC1_15750.
  GTP => dGTP. GTP + Formate <=> dGTP + CO2 + H2O (R11633, EC 1.1.98.6). Catalysed by ribonucleoside-triphosphate reductase (formate): EC1_05230.
  alpha-D-Ribose 1-phosphate <=> D-Ribose 5-phosphate (R01057, EC 5.4.2.2, 5.4.2.7). Catalysed by phosphoglucomutase: EC1_09150; phosphopentomutase: EC1_12390.

Name of this pathway: Purine metabolism - Faecalitalea cylindroides
KEGG pathway euc00230
Class: Metabolism > Nucleotide metabolism
